Valine, leucine and isoleucine degradation - Jannaschia sp. CCS1
KEGG pathway jan00280
Organism: Jannaschia sp. CCS1 (Prokaryotes > Bacteria > Alphaproteobacteria > Jannaschia)
Projected from a reference pathway through KEGG orthologs, so not all of it need apply to this organism.
Class: Metabolism > Amino acid metabolism

Propanoyl-CoA metabolism, propanoyl-CoA => succinyl-CoA (module M00741, complete in this genome)
1. Propanoyl-CoA => (S)-Methylmalonyl-CoA. ATP + Propanoyl-CoA + HCO3- <=> ADP + Orthophosphate + (S)-Methylmalonyl-CoA (R01859, EC 6.4.1.3). Catalysed by propionyl-CoA carboxylase alpha subunit: Jann_3370; propionyl-CoA carboxylase beta subunit: Jann_3374.
2. (S)-Methylmalonyl-CoA <=> (R)-Methylmalonyl-CoA. (R)-Methylmalonyl-CoA <=> (S)-Methylmalonyl-CoA (R02765, EC 5.1.99.1). Catalysed by methylmalonyl-CoA/ethylmalonyl-CoA epimerase: Jann_3164, Jann_4118.
3. (R)-Methylmalonyl-CoA <=> Succinyl-CoA (R00833, EC 5.4.99.2). Catalysed by methylmalonyl-CoA mutase: Jann_3367.

Leucine degradation, leucine => acetoacetate + acetyl-CoA (module M00036, partly present)
1. L-Leucine <=> 4-Methyl-2-oxopentanoate. L-Leucine + 2-Oxoglutarate <=> 4-Methyl-2-oxopentanoate + L-Glutamate (R01090, EC 2.6.1.42). Catalysed by branched-chain amino acid aminotransferase: Jann_0094, Jann_0868, Jann_1122, Jann_2852.
2. 4-Methyl-2-oxopentanoate + Enzyme N6-(lipoyl)lysine => [Dihydrolipoyllysine-residue (2-methylpropanoyl)transferase] S-(3-methylbutanoyl)dihydrolipoyllysine. 4-Methyl-2-oxopentanoate + Thiamin diphosphate <=> 3-Methyl-1-hydroxybutyl-ThPP + CO2 (R07601, EC 1.2.4.4). Catalysed by 2-oxoisovalerate dehydrogenase E1 component: Jann_3081. Then: 3-Methyl-1-hydroxybutyl-ThPP + Enzyme N6-(lipoyl)lysine <=> [Dihydrolipoyllysine-residue (2-methylpropanoyl)transferase] S-(3-methylbutanoyl)dihydrolipoyllysine + Thiamin diphosphate (R07602, EC 1.2.4.4). Catalysed by 2-oxoisovalerate dehydrogenase E1 component: Jann_3081.
3. [Dihydrolipoyllysine-residue (2-methylpropanoyl)transferase] S-(3-methylbutanoyl)dihydrolipoyllysine => 3-Methylbutanoyl-CoA + Enzyme N6-(dihydrolipoyl)lysine. Reaction R04097. No gene is listed for this step.
4. Enzyme N6-(dihydrolipoyl)lysine => Enzyme N6-(lipoyl)lysine. Enzyme N6-(dihydrolipoyl)lysine + NAD+ <=> Enzyme N6-(lipoyl)lysine + NADH + H+ (R07618, EC 1.8.1.4). Catalysed by dihydrolipoyl dehydrogenase: Jann_0837, Jann_1720.
5. From the product of step 3: 3-Methylbutanoyl-CoA => 3-Methylcrotonyl-CoA. 3-Methylbutanoyl-CoA + FAD <=> 3-Methylcrotonyl-CoA + FADH2 (R04095, EC 1.3.8.4, 1.3.8.7). Catalysed by acyl-CoA dehydrogenase: Jann_2811, Jann_3822, Jann_1327; isovaleryl-CoA dehydrogenase: Jann_1142.
6. 3-Methylcrotonyl-CoA => 3-Methylglutaconyl-CoA. ATP + 3-Methylcrotonyl-CoA + HCO3- <=> ADP + Orthophosphate + 3-Methylglutaconyl-CoA (R04138, EC 6.4.1.4). Catalysed by 3-methylcrotonyl-CoA carboxylase alpha subunit: Jann_1147; 3-methylcrotonyl-CoA carboxylase beta subunit: Jann_1145.
7. 3-Methylglutaconyl-CoA <=> (S)-3-Hydroxy-3-methylglutaryl-CoA. (S)-3-Hydroxy-3-methylglutaryl-CoA <=> 3-Methylglutaconyl-CoA + H2O (R02085, EC 4.2.1.18). Catalysed by methylglutaconyl-CoA hydratase: Jann_1150.
8. (S)-3-Hydroxy-3-methylglutaryl-CoA => Acetoacetate. (S)-3-Hydroxy-3-methylglutaryl-CoA <=> Acetyl-CoA + Acetoacetate (R01360, EC 4.1.3.4). Catalysed by hydroxymethylglutaryl-CoA lyase: Jann_1149, Jann_3783.

Further reactions
3-Methyl-2-oxobutanoic acid + Thiamin diphosphate => 2-Methyl-1-hydroxypropyl-ThPP. 3-Methyl-2-oxobutanoic acid + Thiamin diphosphate <=> 2-Methyl-1-hydroxypropyl-ThPP + CO2 (R07599, EC 1.2.4.4). Catalysed by 2-oxoisovalerate dehydrogenase E1 component: Jann_3081.
2-Methyl-1-hydroxypropyl-ThPP + Enzyme N6-(lipoyl)lysine <=> [Dihydrolipoyllysine-residue (2-methylpropanoyl)transferase] S-(2-methylpropanoyl)dihydrolipoyllysine + Thiamin diphosphate (R07600, EC 1.2.4.4). Catalysed by 2-oxoisovalerate dehydrogenase E1 component: Jann_3081.
(S)-3-Methyl-2-oxopentanoic acid + Thiamin diphosphate => 2-Methyl-1-hydroxybutyl-ThPP. (S)-3-Methyl-2-oxopentanoic acid + Thiamin diphosphate <=> 2-Methyl-1-hydroxybutyl-ThPP + CO2 (R07603, EC 1.2.4.4). Catalysed by 2-oxoisovalerate dehydrogenase E1 component: Jann_3081.
Enzyme N6-(lipoyl)lysine + 2-Methyl-1-hydroxybutyl-ThPP => [Dihydrolipoyllysine-residue (2-methylpropanoyl)transferase] S-(2-methylbutanoyl)dihydrolipoyllysine + Thiamin diphosphate. 2-Methyl-1-hydroxybutyl-ThPP + Enzyme N6-(lipoyl)lysine <=> [Dihydrolipoyllysine-residue (2-methylpropanoyl)transferase] S-(2-methylbutanoyl)dihydrolipoyllysine + Thiamin diphosphate (R07604, EC 1.2.4.4). Catalysed by 2-oxoisovalerate dehydrogenase E1 component: Jann_3081.
(S)-2-Methylbutanoyl-CoA => 2-Methylbut-2-enoyl-CoA. (S)-2-Methylbutanoyl-CoA + Acceptor <=> 2-Methylbut-2-enoyl-CoA + Reduced acceptor (R03172, EC 1.3.8.7). Catalysed by acyl-CoA dehydrogenase: Jann_2811, Jann_3822, Jann_1327.
2-Methylbut-2-enoyl-CoA => (2S,3S)-3-Hydroxy-2-methylbutanoyl-CoA. (2S,3S)-3-Hydroxy-2-methylbutanoyl-CoA <=> 2-Methylbut-2-enoyl-CoA + H2O (R04204, EC 4.2.1.17). Catalysed by 3-hydroxyacyl-CoA dehydrogenase / enoyl-CoA hydratase / 3-hydroxybutyryl-CoA epimerase: Jann_2977.
(2S,3S)-3-Hydroxy-2-methylbutanoyl-CoA <=> 2-Methylacetoacetyl-CoA. (2S,3S)-3-Hydroxy-2-methylbutanoyl-CoA + NAD+ <=> 2-Methylacetoacetyl-CoA + NADH + H+ (R04203, EC 1.1.1.35). Catalysed by 3-hydroxyacyl-CoA dehydrogenase / enoyl-CoA hydratase / 3-hydroxybutyryl-CoA epimerase: Jann_2977.
Acetyl-CoA <=> Acetoacetyl-CoA. 2 Acetyl-CoA <=> CoA + Acetoacetyl-CoA (R00238, EC 2.3.1.9). Catalysed by acetyl-CoA C-acetyltransferase: Jann_0262, Jann_0493, Jann_2975, Jann_4050.
2-Methylpropanoyl-CoA => 2-Methylprop-2-enoyl-CoA. 2-Methylpropanoyl-CoA + Acceptor <=> 2-Methylprop-2-enoyl-CoA + Reduced acceptor (R02661, EC 1.3.8.7). Catalysed by acyl-CoA dehydrogenase: Jann_2811, Jann_3822, Jann_1327.
2-Methylprop-2-enoyl-CoA => (S)-3-Hydroxyisobutyryl-CoA. 2-Methylprop-2-enoyl-CoA + H2O <=> (S)-3-Hydroxyisobutyryl-CoA (R04224, EC 4.2.1.17). Catalysed by 3-hydroxyacyl-CoA dehydrogenase / enoyl-CoA hydratase / 3-hydroxybutyryl-CoA epimerase: Jann_2977.
(S)-3-Hydroxyisobutyrate <=> (S)-Methylmalonate semialdehyde. (S)-3-Hydroxyisobutyrate + NAD+ <=> (S)-Methylmalonate semialdehyde + NADH + H+ (R05066, EC 1.1.1.31). Catalysed by 3-hydroxyisobutyrate dehydrogenase: Jann_1594, Jann_1907.
(S)-Methylmalonate semialdehyde => Methylmalonate. (S)-Methylmalonate semialdehyde + NAD+ + H2O <=> Methylmalonate + NADH + H+ (R03869, EC 1.2.1.3). Catalysed by aldehyde dehydrogenase (NAD+): Jann_0776, Jann_0786, Jann_4025.
Methylmalonate => (R)-Methylmalonyl-CoA. Methylmalonate + CoA + ATP <=> (R)-Methylmalonyl-CoA + AMP + Diphosphate (R03383, EC 6.2.1.-). Catalysed by malonyl-CoA/methylmalonyl-CoA synthetase: Jann_3119.
3-Methylcrotonyl-CoA <=> 3-Hydroxyisovaleryl-CoA. 3-Hydroxyisovaleryl-CoA <=> 3-Methylcrotonyl-CoA + H2O (R04137, EC 4.2.1.17). Catalysed by 3-hydroxyacyl-CoA dehydrogenase / enoyl-CoA hydratase / 3-hydroxybutyryl-CoA epimerase: Jann_2977.
Acetoacetate <=> Acetoacetyl-CoA. Succinyl-CoA + Acetoacetate <=> Succinate + Acetoacetyl-CoA (R00410, EC 2.8.3.5). Catalysed by 3-oxoacid CoA-transferase subunit A: Jann_1009; 3-oxoacid CoA-transferase subunit B: Jann_1005.
L-Valine <=> 3-Methyl-2-oxobutanoic acid. L-Valine + 2-Oxoglutarate <=> 3-Methyl-2-oxobutanoic acid + L-Glutamate (R01214, EC 2.6.1.42). Catalysed by branched-chain amino acid aminotransferase: Jann_0094, Jann_0868, Jann_1122, Jann_2852.
2-Methyl-3-oxopropanoate => Propanoyl-CoA. 2-Methyl-3-oxopropanoate + CoA + NAD+ <=> Propanoyl-CoA + CO2 + NADH + H+ (R00922, EC 1.2.1.27). Catalysed by malonate-semialdehyde dehydrogenase (acetylating) / methylmalonate-semialdehyde dehydrogenase: Jann_1913.
L-Isoleucine <=> (S)-3-Methyl-2-oxopentanoic acid. L-Isoleucine + 2-Oxoglutarate <=> (S)-3-Methyl-2-oxopentanoic acid + L-Glutamate (R02199, EC 2.6.1.42). Catalysed by branched-chain amino acid aminotransferase: Jann_0094, Jann_0868, Jann_1122, Jann_2852.
L-3-Aminoisobutanoate <=> (S)-Methylmalonate semialdehyde. L-Alanine + (S)-Methylmalonate semialdehyde <=> Pyruvate + L-3-Aminoisobutanoate (R04187, EC 2.6.1.18). Catalysed by beta-alanine--pyruvate transaminase: Jann_2709, Jann_2848.
L-3-Aminoisobutanoate <=> (S)-Methylmalonate semialdehyde. L-3-Aminoisobutanoate + 2-Oxoglutarate <=> (S)-Methylmalonate semialdehyde + L-Glutamate (R04188, EC 2.6.1.22). Catalysed by 4-aminobutyrate aminotransferase / (S)-3-amino-2-methylpropionate transaminase / 5-aminovalerate transaminase: Jann_3070.

Modules complete in this genome
Propanoyl-CoA metabolism, propanoyl-CoA => succinyl-CoA (M00741)
